Pathway: Ribosome - Opitutaceae bacterium TAV5
KEGG pathway obt03010
Organism: Opitutaceae bacterium TAV5 (Prokaryotes > Bacteria > Verrucomicrobiota > unclassified Opitutaceae)
Genes are placed on KEGG's reference pathway by orthology. The organism may not use every step.
Class: Genetic Information Processing > Translation

Genes:
- OPIT5_09520: 16S ribosomal RNA [K01977]
- OPIT5_09505: 23S ribosomal RNA [K01980]
- OPIT5_09500: 5S ribosomal RNA [K01985]
- OPIT5_17600: 30S ribosomal protein S1 [K02945]
- OPIT5_07460: 30S ribosomal protein S2 [K02967]
- OPIT5_02395: 30S ribosomal protein S3 [K02982]
- OPIT5_02300: 30S ribosomal protein S4 [K02986]
- OPIT5_02340: 30S ribosomal protein S5 [K02988]
- OPIT5_02445: 30S ribosomal protein S7 [K02992]
- OPIT5_02355: 30S ribosomal protein S8 [K02994]
- OPIT5_16265: 30S ribosomal protein S9 [K02996]
- rpsJ (OPIT5_02435): 30S ribosomal protein S10 [K02946]
- OPIT5_02305: 30S ribosomal protein S11 [K02948]
- OPIT5_02450: 30S ribosomal protein S12 [K02950]
- OPIT5_02310: 30S ribosomal protein S13 [K02952]
- OPIT5_02360: 30S ribosomal protein S14 [K02954]
- OPIT5_01100: 30S ribosomal protein S15 [K02956]
- OPIT5_17975: 30S ribosomal protein S16 [K02959]
- OPIT5_02380: 30S ribosomal protein S17 [K02961]
- OPIT5_03015: 30S ribosomal protein S18 [K02963]
- OPIT5_02410: 30S ribosomal protein S19 [K02965]
- OPIT5_17610: 30S ribosomal protein S20 [K02968]
- OPIT5_28775: 30S ribosomal protein S21 [K02970]
- OPIT5_04910: 50S ribosomal protein L1 [K02863]
- rplB (OPIT5_02415): 50S ribosomal protein L2 [K02886]
- OPIT5_02430: 50S ribosomal protein L3 [K02906]
- OPIT5_02425: 50S ribosomal protein L4 [K02926]
- OPIT5_02365: 50S ribosomal protein L5 [K02931]
- OPIT5_02350: 50S ribosomal protein L6 [K02933]
- OPIT5_19660: 50S ribosomal protein L9 [K02939]
- OPIT5_04905: 50S ribosomal protein L10 [K02864]
- OPIT5_04915: 50S ribosomal protein L11 [K02867]
- OPIT5_04900: 50S ribosomal protein L7 [K02935]
- OPIT5_16260: 50S ribosomal protein L13 [K02871]
- OPIT5_02375: 50S ribosomal protein L14 [K02874]
- OPIT5_02335: 50S ribosomal protein L15 [K02876]
- OPIT5_02390: 50S ribosomal protein L16 [K02878]
- OPIT5_02290: 50S ribosomal protein L17 [K02879]
- OPIT5_02345: 50S ribosomal protein L18 [K02881]
- OPIT5_17965: 50S ribosomal protein L19 [K02884]
- rplT (OPIT5_02620): 50S ribosomal protein L20 [K02887]
- OPIT5_03435: 50S ribosomal protein L21 [K02888]
- OPIT5_02400: 50S ribosomal protein L22 [K02890]
- OPIT5_02420: 50S ribosomal protein L23 [K02892]
- OPIT5_02370: 50S ribosomal protein L24 [K02895]
- OPIT5_19640: ribosomal 5S rRNA E-loop binding protein Ctc/L25/TL5 [K02897]
- OPIT5_03440: 50S ribosomal protein L27 [K02899]
- OPIT5_19880: 50S ribosomal protein L28 [K02902]
- OPIT5_02385: 50S ribosomal protein L29 [K02904]
- OPIT5_19580: 50S ribosomal protein L31 [K02909]
- OPIT5_03370: 50S ribosomal protein L32 [K02911]
- OPIT5_02930: 50S ribosomal protein L33 [K02913]
- OPIT5_18230: 50S ribosomal protein L34 [K02914]
- OPIT5_02615: 50S ribosomal protein L35 [K02916]
- OPIT5_29515: 50S ribosomal protein L35 [K02916]
- OPIT5_19575: 50S ribosomal protein L36 [K02919]
